Phospholipid biosynthesis in Frederiksenia canicola HPA 21

Genome GCF_011455495.1 (Gammaproteobacteria); 7 of 8 orthologous groups present.

- PlsB, Glycerol-3-phosphate O-acyltransferase (COG2937; EC 2.3.1.15): A4G17_RS05025 (WP_123957165.1, 818 aa)
- PlsC, 1-acyl-sn-glycerol-3-phosphate acyltransferase (COG0204; EC 2.3.1.51): A4G17_RS00645 (WP_123956746.1, 1151 aa), A4G17_RS01695 (WP_123956945.1, 239 aa), A4G17_RS06415 (WP_123956395.1, 220 aa)
- CdsA, CDP-diglyceride synthetase (COG0575; EC 2.7.7.41): A4G17_RS06785 (WP_123956324.1, 289 aa)
- Cls, Phosphatidylserine/phosphatidylglycerophosphate/cardiolipin synthase (COG1502; EC 2.7.8.8): A4G17_RS04115 (WP_123957467.1, 455 aa), A4G17_RS04485 (WP_123957276.1, 485 aa)
- Psd, Phosphatidylserine decarboxylase (COG0688; EC 4.1.1.65): A4G17_RS01425 (WP_123956897.1, 295 aa)
- PgsA, Phosphatidylglycerophosphate synthase (COG0558; EC 2.7.8.5): A4G17_RS05350 (WP_123957106.1, 182 aa), A4G17_RS06390 (WP_123956400.1, 197 aa)
- PgpA, Phosphatidylglycerophosphatase A (COG1267; EC 3.1.3.27): A4G17_RS09960 (WP_123955741.1, 157 aa)
Not found in this genome: PgpB (COG0671)
